Pathway: Pentose phosphate pathway - Neisseria sp. KEM232
KEGG pathway nek00030
Organism: Neisseria sp. KEM232 (Prokaryotes > Bacteria > Betaproteobacteria > Neisseria)
The steps and any description are KEGG's general ones. This genome's genes are matched to them by orthology.
Class: Metabolism > Carbohydrate metabolism

The pentose phosphate pathway is a process of glucose turnover that produces NADPH as reducing equivalents and pentoses as essential parts of nucleotides. There are two different phases in the pathway. One is irreversible oxidative phase in which glucose-6P is converted to ribulose-5P by oxidative decarboxylation, and NADPH is generated. The other is reversible non-oxidative phase in which phosphorylated sugars are interconverted to generate xylulose-5P, ribulose-5P, and ribose-5P. Phosphoribosyl pyrophosphate (PRPP) formed from ribose-5P is an activated compound used in the biosynthesis of histidine and purine/pyrimidine nucleotides. This pathway map also shows the Entner-Doudoroff pathway where 6-P-gluconate is dehydrated and then cleaved into pyruvate and glyceraldehyde-3P.

Pentose phosphate pathway (Pentose phosphate cycle) (module M00004, complete in this genome)
Step 1: beta-D-Glucose 6-phosphate => D-Glucono-1,5-lactone 6-phosphate. beta-D-Glucose 6-phosphate + NADP+ <=> D-Glucono-1,5-lactone 6-phosphate + NADPH + H+ (R02736, EC 1.1.1.363, 1.1.1.49). Catalysed by glucose-6-phosphate 1-dehydrogenase: zwf (CGZ77_10480). Alternatively: beta-D-Glucose 6-phosphate + NAD+ <=> D-Glucono-1,5-lactone 6-phosphate + NADH + H+ (R10907, EC 1.1.1.363). Catalysed by glucose-6-phosphate 1-dehydrogenase: zwf.
Step 2: D-Glucono-1,5-lactone 6-phosphate => 6-Phospho-D-gluconate. D-Glucono-1,5-lactone 6-phosphate + H2O <=> 6-Phospho-D-gluconate (R02035, EC 3.1.1.31). Catalysed by 6-phosphogluconolactonase: pgl (CGZ77_08900).
Step 3: 6-Phospho-D-gluconate => D-Ribulose 5-phosphate. 6-Phospho-D-gluconate + NADP+ <=> D-Ribulose 5-phosphate + CO2 + NADPH + H+ (R01528, EC 1.1.1.44). Catalysed by 6-phosphogluconate dehydrogenase: CGZ77_11145. Alternatively: 6-Phospho-D-gluconate + NAD+ <=> D-Ribulose 5-phosphate + CO2 + NADH + H+ (R10221, EC 1.1.1.343). Catalysed by 6-phosphogluconate dehydrogenase: CGZ77_11145.
Step 4: D-Ribulose 5-phosphate <=> D-Xylulose 5-phosphate (R01529, EC 5.1.3.1). Catalysed by ribulose-phosphate 3-epimerase: CGZ77_07470.
Step 5: From the product of step 3: D-Ribulose 5-phosphate <=> D-Ribose 5-phosphate. D-Ribose 5-phosphate <=> D-Ribulose 5-phosphate (R01056, EC 5.3.1.6). Catalysed by ribose 5-phosphate isomerase A: CGZ77_05370.
Step 6: D-Ribose 5-phosphate + D-Xylulose 5-phosphate <=> Sedoheptulose 7-phosphate + D-Glyceraldehyde 3-phosphate. Sedoheptulose 7-phosphate + D-Glyceraldehyde 3-phosphate <=> D-Ribose 5-phosphate + D-Xylulose 5-phosphate (R01641, EC 2.2.1.1). Catalysed by transketolase: tkt (CGZ77_09125).
Step 7: Sedoheptulose 7-phosphate + D-Glyceraldehyde 3-phosphate <=> D-Erythrose 4-phosphate + D-Fructose 6-phosphate (R08575, EC 2.2.1.2). Catalysed by transaldolase: tal (CGZ77_07020).
Step 8: D-Erythrose 4-phosphate + D-Xylulose 5-phosphate <=> D-Fructose 6-phosphate + D-Glyceraldehyde 3-phosphate. D-Fructose 6-phosphate + D-Glyceraldehyde 3-phosphate <=> D-Erythrose 4-phosphate + D-Xylulose 5-phosphate (R01067, EC 2.2.1.1). Catalysed by transketolase: tkt.
Step 9: D-Fructose 6-phosphate <=> alpha-D-Glucose 6-phosphate. alpha-D-Glucose 6-phosphate <=> D-Fructose 6-phosphate (R13199, EC 5.3.1.9). Catalysed by glucose-6-phosphate isomerase: CGZ77_00400.
Step 10: alpha-D-Glucose 6-phosphate <=> beta-D-Glucose 6-phosphate (R02739, EC 5.3.1.9). Catalysed by glucose-6-phosphate isomerase: CGZ77_00400.

Further reactions
- D-Fructose 1,6-bisphosphate <=> D-Glyceraldehyde 3-phosphate. D-Fructose 1,6-bisphosphate <=> Glycerone phosphate + D-Glyceraldehyde 3-phosphate (R01068, EC 4.1.2.13). Catalysed by fructose-bisphosphate aldolase, class II: CGZ77_09505.
- D-Ribose 5-phosphate <=> 5-Phospho-alpha-D-ribose 1-diphosphate. ATP + D-Ribose 5-phosphate <=> AMP + 5-Phospho-alpha-D-ribose 1-diphosphate (R01049, EC 2.7.6.1). Catalysed by ribose-phosphate pyrophosphokinase: CGZ77_08645.
- D-Fructose 1,6-bisphosphate => D-Fructose 6-phosphate. D-Fructose 1,6-bisphosphate + H2O <=> D-Fructose 6-phosphate + Orthophosphate (R00762, EC 3.1.3.11). Catalysed by fructose-1,6-bisphosphatase I: CGZ77_11015.
- alpha-D-Glucose 6-phosphate <=> beta-D-Fructose 6-phosphate (R02740, EC 5.3.1.9). Catalysed by glucose-6-phosphate isomerase: CGZ77_00400.
- D-Gluconic acid => 6-Phospho-D-gluconate. ATP + D-Gluconic acid <=> ADP + 6-Phospho-D-gluconate (R01737, EC 2.7.1.12). Catalysed by gluconokinase: CGZ77_08775.
- alpha-D-Ribose 1-phosphate <=> D-Ribose 5-phosphate (R01057, EC 5.4.2.2). Catalysed by phosphomannomutase / phosphoglucomutase: CGZ77_04995.

Modules complete in this genome
- Pentose phosphate pathway (Pentose phosphate cycle) (M00004)
- PRPP biosynthesis, ribose-5P => PRPP (M00005)
- Pentose phosphate pathway, oxidative phase, glucose-6P => ribulose-5P (M00006)
- Pentose phosphate pathway, non-oxidative phase, fructose-6P => ribose-5P (M00007)
